Organism: Porcincola intestinalis. Proteins placed by automatic annotation (unreviewed entries).

Sub-pathway: (S)-dihydroorotate from bicarbonate
Step 1 of 3: carbamoyl-phosphate synthase (glutamine-hydrolyzing) (EC 6.3.5.5); glutaminase (EC 3.5.1.2). Genes: carA (FYJ35_12860, A0A6L5X999)
  hydrogencarbonate + L-glutamine + 2 ATP + H2O = carbamoyl phosphate + L-glutamate + 2 ADP + phosphate + 2 H(+) [RHEA:18633]
  L-glutamine + H2O = L-glutamate + NH4(+) [RHEA:15889]
Step 1 of 3: carbamoyl-phosphate synthase (glutamine-hydrolyzing) (EC 6.3.5.5); carbamoyl-phosphate synthase (ammonia) (EC 6.3.4.16). Genes: carB (FYJ35_12865, A0A6L5X6C9)
  hydrogencarbonate + L-glutamine + 2 ATP + H2O = carbamoyl phosphate + L-glutamate + 2 ADP + phosphate + 2 H(+) [RHEA:18633]
  hydrogencarbonate + NH4(+) + 2 ATP = carbamoyl phosphate + 2 ADP + phosphate + 2 H(+) [RHEA:18029]
Step 2 of 3: aspartate carbamoyltransferase (EC 2.1.3.2). Genes: pyrB (FYJ35_04290, A0A6L5X1J4)
  carbamoyl phosphate + L-aspartate = N-carbamoyl-L-aspartate + phosphate + H(+) [RHEA:20013]
Step 3 of 3: dihydroorotase (EC 3.5.2.3). Genes: pyrC (FYJ35_05550, A0A6L5X2F3)
  (S)-dihydroorotate + H2O = N-carbamoyl-L-aspartate + H(+) [RHEA:24296]

Sub-pathway: orotate from (S)-dihydroorotate (NAD(+) route)
Step 1 of 1: dihydroorotate dehydrogenase (NAD(+)) (EC 1.3.1.14). Genes: pyrD (FYJ35_05535, A0A6L5X560)
  (S)-dihydroorotate + NAD(+) = orotate + NADH + H(+) [RHEA:13513]
  (S)-dihydroorotate + A = orotate + AH2 [RHEA:18073]

Sub-pathway: UMP from orotate
Step 1 of 2: orotate phosphoribosyltransferase (EC 2.4.2.10). Genes: pyrE (FYJ35_05530, A0A6L5X4X1)
  orotidine 5'-phosphate + diphosphate = orotate + 5-phospho-alpha-D-ribose 1-diphosphate [RHEA:10380]
Step 2 of 2: orotidine-5'-phosphate decarboxylase (EC 4.1.1.23). Genes: pyrF (FYJ35_05545, A0A6L5X2R5)
  orotidine 5'-phosphate + H(+) = UMP + CO2 [RHEA:11596]

Not placed at a step:
Other members. Genes: pyrK (FYJ35_05540, A0A6L5X253)

Pathway: UMP biosynthesis via de novo pathway (pyrimidine metabolism) in Porcincola intestinalis.
